Organism: Trichoderma harzianum CBS 226.95. Proteins placed by automatic annotation (unreviewed entries).

Sub-pathway: 5-amino-1-(5-phospho-D-ribosyl)imidazole from N(2)-formyl-N(1)-(5-phospho-D-ribosyl)glycinamide
Step 1 of 2: phosphoribosylformylglycinamidine synthase (EC 6.3.5.3). Genes: M431DRAFT_119049 (A0A2T4A8L3)
  N(2)-formyl-N(1)-(5-phospho-beta-D-ribosyl)glycinamide + L-glutamine + ATP + H2O = 2-formamido-N(1)-(5-O-phospho-beta-D-ribosyl)acetamidine + L-glutamate + ADP + phosphate + H(+) [RHEA:17129]
Step 2 of 2: phosphoribosylformylglycinamidine cyclo-ligase (EC 6.3.3.1). Genes: M431DRAFT_536510 (A0A2T4ASD6)
  2-formamido-N(1)-(5-O-phospho-beta-D-ribosyl)acetamidine + ATP = 5-amino-1-(5-phospho-beta-D-ribosyl)imidazole + ADP + phosphate + H(+) [RHEA:23032]
Step 2 of 2: phosphoribosylformylglycinamidine cyclo-ligase (EC 6.3.3.1); phosphoribosylamine--glycine ligase (EC 6.3.4.13). Genes: M431DRAFT_504833 (A0A2T4AJJ8)
  2-formamido-N(1)-(5-O-phospho-beta-D-ribosyl)acetamidine + ATP = 5-amino-1-(5-phospho-beta-D-ribosyl)imidazole + ADP + phosphate + H(+) [RHEA:23032]
  5-phospho-beta-D-ribosylamine + glycine + ATP = N(1)-(5-phospho-beta-D-ribosyl)glycinamide + ADP + phosphate + H(+) [RHEA:17453]

Sub-pathway: 5-amino-1-(5-phospho-D-ribosyl)imidazole-4-carboxylate from 5-amino-1-(5-phospho-D-ribosyl)imidazole (carboxylase route)
Step 1 of 1: phosphoribosylaminoimidazole carboxylase (EC 4.1.1.21). Genes: M431DRAFT_488870 (A0A2T4ASR3)
  5-amino-1-(5-phospho-D-ribosyl)imidazole-4-carboxylate + H(+) = 5-amino-1-(5-phospho-beta-D-ribosyl)imidazole + CO2 [RHEA:10792]

Sub-pathway: 5-amino-1-(5-phospho-D-ribosyl)imidazole-4-carboxamide from 5-amino-1-(5-phospho-D-ribosyl)imidazole-4-carboxylate
Step 2 of 2: adenylosuccinate lyase (EC 4.3.2.2). Genes: M431DRAFT_97554 (A0A2T3ZXI8)
  N(6)-(1,2-dicarboxyethyl)-AMP = fumarate + AMP [RHEA:16853]
  (2S)-2-[5-amino-1-(5-phospho-beta-D-ribosyl)imidazole-4-carboxamido]succinate = 5-amino-1-(5-phospho-beta-D-ribosyl)imidazole-4-carboxamide + fumarate [RHEA:23920]

Sub-pathway: IMP from 5-formamido-1-(5-phospho-D-ribosyl)imidazole-4-carboxamide
Step 1 of 1: IMP cyclohydrolase (EC 3.5.4.10); phosphoribosylaminoimidazolecarboxamide formyltransferase (EC 2.1.2.3). Genes: M431DRAFT_509189 (A0A2T4AAR6)
  IMP + H2O = 5-formamido-1-(5-phospho-D-ribosyl)imidazole-4-carboxamide [RHEA:18445]
  (6R)-10-formyltetrahydrofolate + 5-amino-1-(5-phospho-beta-D-ribosyl)imidazole-4-carboxamide = 5-formamido-1-(5-phospho-D-ribosyl)imidazole-4-carboxamide + (6S)-5,6,7,8-tetrahydrofolate [RHEA:22192]

Sub-pathway: N(1)-(5-phospho-D-ribosyl)glycinamide from 5-phospho-alpha-D-ribose 1-diphosphate
Step 1 of 2: amidophosphoribosyltransferase (EC 2.4.2.14). Genes: M431DRAFT_98275 (A0A2T3ZWT2)
  5-phospho-beta-D-ribosylamine + L-glutamate + diphosphate = 5-phospho-alpha-D-ribose 1-diphosphate + L-glutamine + H2O [RHEA:14905]

Not placed at a step:
Other members. Genes: M431DRAFT_81182 (A0A2T4AHE7)

Pathway: IMP biosynthesis via de novo pathway (purine metabolism) in Trichoderma harzianum CBS 226.95.
